Lacto-N-neotetraose biosynthesis in Pollutimonas bauzanensis

Class: Glycan metabolism. Proteins placed by automatic annotation (unreviewed entries).

Other members. Genes: SAMN04488135_103225 (A0A1M5SZC9)
